Sulfur relay system - Sulfitobacter indolifex
KEGG pathway sinl04122
Organism: Sulfitobacter indolifex (Prokaryotes > Bacteria > Alphaproteobacteria > Sulfitobacter)
Genes are placed on KEGG's reference pathway by orthology. The organism may not use every step.
Class: Genetic Information Processing > Folding, sorting and degradation

Ubiquitin and ubiquitin-like proteins (Ubls) are signalling messengers that control many cellular functions, such as cell proliferation, apoptosis, and DNA repair. It is suggested that Ub-protein modification evolved from prokaryotic sulfurtransfer systems. Molybdenum cofactor (Moco) and thiamin are sulfur-containing cofactors whose biosynthesis includes a key sulfur transfer step that uses unique sulfur carrier proteins, MoaD and ThiS. Ubiquitin, MoaD, and ThiS are all structurally related proteins whose C-termini are activated through adenylation by homologous E1-like enzymes. s2T biosynthesis may share similar chemistry with Moco and thiamin synthesis. In Saccharomyces cerevisiae, Urm1 and Uba4 function as part of a ubl protein conjugation system, though they have sequence homology to bacterial sulfur-transfer enzymes and the ability to function in sulfur transfer.

Interactions and regulation (reference wiring, genes placed by orthology):
iscS activates sseA.
iscS activates tusA.
moaD activates moaE.

Genes:
iscS (DSM14862_01454): Cysteine desulfurase IscS [K04487; EC 2.8.1.7]
sseA (DSM14862_00332): 3-mercaptopyruvate sulfurtransferase [K01011; EC 2.8.1.1, 2.8.1.2]
tusA (DSM14862_01579): Sulfur carrier protein TusA [K04085; EC 2.8.1.-]
mnmA (DSM14862_01348): tRNA-specific 2-thiouridylase MnmA [K00566; EC 2.8.1.13]
moaE (DSM14862_00610): Molybdopterin synthase catalytic subunit [K03635; EC 2.8.1.12]
moaA (DSM14862_01148): GTP 3',8-cyclase [K03639; EC 4.1.99.22]
moaD (DSM14862_00609): Molybdopterin synthase sulfur carrier subunit [K03636]
moaC (DSM14862_01738): Cyclic pyranopterin monophosphate synthase [K03637; EC 4.6.1.17]
moaB (DSM14862_00625): Molybdenum cofactor biosynthesis protein B [K03638; EC 2.7.7.75]
DSM14862_01940: hypothetical protein [K03154]
